# Coenzyme metabolism > iron-sulfur cluster assembly machinery > mitochondrial ISC system > transfer phase > assembly factor (IBA57)

Organism: Cenchrus purpureus
Source: MapMan bin assignment (PLAZA 5.0)

Genes assigned to this bin (3):
- GWHGAORA017483
- GWHGAORA017496
- GWHGAORA053774

Identifier: 7.11.2.2.4
Parent bin: Coenzyme metabolism > iron-sulfur cluster assembly machinery > mitochondrial ISC system > transfer phase
